AGORA2 Streptococcus dysgalactiae subsp equisimilis SK1250: Vitamin B6 metabolism
Organism: Streptococcus dysgalactiae subsp equisimilis SK1250
7 reactions and 9 genes.

reaction | equation | compartment | EC | gene rule | PMID
E4PD: Erythrose 4-phosphate dehydrogenase | D-Erythrose 4-phosphate + H2O + NAD+ ⇌ 4-Phospho-D-erythronate + 2 H+ + NADH | cytosol | 1.2.1.72 | 1005706.3.59.peg | -
PLPS: Pyridoxine biosynthesis glutamine amidotransferase | Glyceraldehyde 3-phosphate + L-glutamine + D-ribulose 5-phosphate(2-) → L-glutamate + 3 H2O + H+ + phosphate + Pyridoxal 5-phosphate | cytosol | 2.4.2.- | - | -
OHPBAT: O-Phospho-4-hydroxy-L-threonine:2-oxoglutarate aminotransferase | L-glutamate + 2-Oxo-3-hydroxy-4-phosphobutanoate ⇌ 2-Oxoglutarate + O-Phospho-4-hydroxy-L-threonine | cytosol | 2.6.1.52 | 1005706.3.689.peg | -
4HTHRS: 4-Hydroxy-L-threonine synthase | H2O + O-Phospho-4-hydroxy-L-threonine → 4-Hydroxy-L-threonine + phosphate | cytosol | 4.2.3.1 | HMPREF9963_RS01680 or WP_003060956.1 | -
PYDAMK: Pyridoxamine Kinase | ATP + Pyridoxamine → ADP + H+ + Pyridoxamine 5-phosphate | cytosol | 2.7.1.35 | HMPREF9963_RS06510 or (WP_003058169.1 or HMPREF9963_RS05670) | -
PYDXK: Pyridoxal Kinase | ATP + Pyridoxal → ADP + H+ + Pyridoxal 5-phosphate | cytosol | 2.7.1.35 | 1005706.3.1312_11.peg or 1005706.3.558_12.peg | -
PYDXNK: Pyridoxine Kinase | ATP + Pyridoxine → ADP + H+ + Pyridoxine 5-phosphate | cytosol | 2.7.1.35 | HMPREF9963_RS06510 or (HMPREF9963_RS05670 or WP_003058169.1) | -